Pathway: Novobiocin biosynthesis - Mongoliitalea daihaiensis
KEGG pathway mda00401
Organism: Mongoliitalea daihaiensis (Prokaryotes > Bacteria > Bacteroidota > Mongoliitalea)
The steps and any description are KEGG's general ones. This genome's genes are matched to them by orthology.
Class: Metabolism > Biosynthesis of other secondary metabolites

Reactions:
L-Tyrosine <=> 3-(4-Hydroxyphenyl)pyruvate. L-Tyrosine + 2-Oxoglutarate <=> 3-(4-Hydroxyphenyl)pyruvate + L-Glutamate (R00734, EC 2.6.1.1, 2.6.1.9). Catalysed by aspartate aminotransferase: IPZ59_19715; histidinol-phosphate aminotransferase: IPZ59_13805, hisC (IPZ59_16560), IPZ59_17575.
Prephenate => 3-(4-Hydroxyphenyl)pyruvate. Prephenate + NAD+ <=> 3-(4-Hydroxyphenyl)pyruvate + CO2 + NADH + H+ (R01728, EC 1.3.1.12). Catalysed by prephenate dehydrogenase: IPZ59_18010.
